Organism: Oropetium thomaeum
Source: MapMan bin assignment (PLAZA 5.0)

Genes assigned to this bin (1):
- Ot_Chr3_g22315

MapMan bin: Protein biosynthesis > ribosome biogenesis > rRNA biosynthesis > post-transcriptional rRNA modification > methylation > rRNA adenosine dimethylase (DIM1A)
Identifier: 17.1.1.2.1.1
Parent bin: Protein biosynthesis > ribosome biogenesis > rRNA biosynthesis > post-transcriptional rRNA modification > methylation
